nicotine biosynthesis in Fragilariopsis cylindrus
Subsystem of 16bestgem Fragilariopsis cylindrus, a genome-scale metabolic model of Fragilariopsis cylindrus. It holds 3 reactions and 4 genes.

reaction | equation | compartment | EC | gene rule | PMID
L-ASPARTATE-OXID-RXN: L-aspartate oxidase | L-aspartate + dioxygen -> H+ + 2-iminosuccinate + hydrogen peroxide | cytosol | - | FRACYDRAFT_237199 | -
QUINOLINATE-SYNTHA-RXN: quinolinate synthase | 2-iminosuccinate + glycerone phosphate -> quinolinate + 2 H2O + phosphate | cytosol | - | FRACYDRAFT_171246 | -
QUINOPRIBOTRANS-RXN: Nicotinate-nucleotide:pyrophosphate phosphoribosyltransferase | 5-phospho-α-D-ribose 1-diphosphate + quinolinate + 2 H+ -> β-nicotinate D-ribonucleotide + diphosphate + CO2 | cytosol | - | (FRACYDRAFT_180590) or (FRACYDRAFT_181497) | -

Genes: FRACYDRAFT_237199, FRACYDRAFT_171246, FRACYDRAFT_180590, FRACYDRAFT_181497